Glutathione metabolism in Cebus imitator

Class: Sulfur metabolism. Proteins placed by automatic annotation (unreviewed entries).

Member: gamma-glutamyltransferase (EC 2.3.2.2); glutathione gamma-glutamate hydrolase (EC 3.4.19.13). Genes: GGT7 (A0A2K5QRB7)
  an N-terminal (5-L-glutamyl)-[peptide] + an alpha-amino acid = 5-L-glutamyl amino acid + an N-terminal L-alpha-aminoacyl-[peptide] [RHEA:23904]
  an S-substituted glutathione + H2O = an S-substituted L-cysteinylglycine + L-glutamate [RHEA:59468]
  glutathione + H2O = L-cysteinylglycine + L-glutamate [RHEA:28807]
Member: gamma-glutamyltransferase (EC 2.3.2.2); glutathione gamma-glutamate hydrolase (EC 3.4.19.13); leukotriene-C4 hydrolase (EC 3.4.19.14). Genes: GGT5 (A0A2K5PD50)
  an N-terminal (5-L-glutamyl)-[peptide] + an alpha-amino acid = 5-L-glutamyl amino acid + an N-terminal L-alpha-aminoacyl-[peptide] [RHEA:23904]
  an S-substituted glutathione + H2O = an S-substituted L-cysteinylglycine + L-glutamate [RHEA:59468]
  glutathione + H2O = L-cysteinylglycine + L-glutamate [RHEA:28807]
  leukotriene C4 + H2O = leukotriene D4 + L-glutamate [RHEA:31563]
  S-[(2E,6E,10E)-geranylgeranyl]-L-glutathione + H2O = S-[(2E,6E,10E)-geranylgeranyl]-L-cysteinylglycine + L-glutamate [RHEA:65120]
Member: glutathione gamma-glutamate hydrolase (EC 3.4.19.13); gamma-glutamyltransferase (EC 2.3.2.2). Genes: ENSCCAG00000032231.1 (A0A2K5RKA1)
  an S-substituted glutathione + H2O = an S-substituted L-cysteinylglycine + L-glutamate [RHEA:59468]
  an N-terminal (5-L-glutamyl)-[peptide] + an alpha-amino acid = 5-L-glutamyl amino acid + an N-terminal L-alpha-aminoacyl-[peptide] [RHEA:23904]
  glutathione + H2O = L-cysteinylglycine + L-glutamate [RHEA:28807]
Member: glutathione gamma-glutamate hydrolase (EC 3.4.19.13); gamma-glutamyltransferase (EC 2.3.2.2); leukotriene-C4 hydrolase (EC 3.4.19.14). Genes: GGT5 (A0A2K5PD55)
  an S-substituted glutathione + H2O = an S-substituted L-cysteinylglycine + L-glutamate [RHEA:59468]
  glutathione + H2O = L-cysteinylglycine + L-glutamate [RHEA:28807]
  an N-terminal (5-L-glutamyl)-[peptide] + an alpha-amino acid = 5-L-glutamyl amino acid + an N-terminal L-alpha-aminoacyl-[peptide] [RHEA:23904]
  leukotriene C4 + H2O = leukotriene D4 + L-glutamate [RHEA:31563]
  S-[(2E,6E,10E)-geranylgeranyl]-L-glutathione + H2O = S-[(2E,6E,10E)-geranylgeranyl]-L-cysteinylglycine + L-glutamate [RHEA:65120]
